Glycine biosynthesis in Nakamurella antarctica

Class: Amino-acid biosynthesis. Proteins placed by automatic annotation (unreviewed entries).

Sub-pathway: glycine from L-serine
Step 1 of 1: glycine hydroxymethyltransferase (EC 2.1.2.1). Genes: glyA (EH165_01970, A0A3G8ZJU0)
  (6R)-5,10-methylene-5,6,7,8-tetrahydrofolate + glycine + H2O = (6S)-5,6,7,8-tetrahydrofolate + L-serine [RHEA:15481]
